A KEGG organism pathway
Organism: Streptomyces changanensis (Prokaryotes > Bacteria > Actinomycetota > Streptomyces)
The steps and any description are KEGG's general ones. This genome's genes are matched to them by orthology.

## Reaction sequence 1 (genes listed for only part of it)
1. GTP => 2,5-Diamino-6-(5-phospho-D-ribosylamino)pyrimidin-4(3H)-one. GTP + 4 H2O <=> Formate + 2,5-Diamino-6-(5-phospho-D-ribosylamino)pyrimidin-4(3H)-one + 2 Orthophosphate (R00425, EC 3.5.4.25). Catalysed by 3,4-dihydroxy 2-butanone 4-phosphate synthase / GTP cyclohydrolase II: NRO40_04015.
2. 2,5-Diamino-6-(5-phospho-D-ribosylamino)pyrimidin-4(3H)-one => 5-Amino-6-(5'-phosphoribosylamino)uracil. 2,5-Diamino-6-(5-phospho-D-ribosylamino)pyrimidin-4(3H)-one + H2O <=> 5-Amino-6-(5'-phosphoribosylamino)uracil + Ammonia (R03459, EC 3.5.4.26). Catalysed by diaminohydroxyphosphoribosylaminopyrimidine deaminase / 5-amino-6-(5-phosphoribosylamino)uracil reductase: ribD (NRO40_04030).
3. 5-Amino-6-(5'-phosphoribosylamino)uracil => 5-Amino-6-(5'-phospho-D-ribitylamino)uracil. 5-Amino-6-(5'-phospho-D-ribitylamino)uracil + NADP+ <=> 5-Amino-6-(5'-phosphoribosylamino)uracil + NADPH + H+ (R03458, EC 1.1.1.193). Catalysed by diaminohydroxyphosphoribosylaminopyrimidine deaminase / 5-amino-6-(5-phosphoribosylamino)uracil reductase: ribD.
4. 5-Amino-6-(5'-phospho-D-ribitylamino)uracil => 5-Amino-6-(1-D-ribitylamino)uracil. Reaction R07280. No gene is listed for this step.
5. New starting compound: D-Ribulose 5-phosphate => L-3,4-Dihydroxybutan-2-one 4-phosphate. D-Ribulose 5-phosphate <=> L-3,4-Dihydroxybutan-2-one 4-phosphate + Formate (R07281, EC 4.1.99.12). Catalysed by 3,4-dihydroxy 2-butanone 4-phosphate synthase / GTP cyclohydrolase II: NRO40_04015.
6. 5-Amino-6-(1-D-ribitylamino)uracil + L-3,4-Dihydroxybutan-2-one 4-phosphate => 6,7-Dimethyl-8-(D-ribityl)lumazine. 5-Amino-6-(1-D-ribitylamino)uracil + L-3,4-Dihydroxybutan-2-one 4-phosphate <=> 6,7-Dimethyl-8-(D-ribityl)lumazine + 2 H2O + Orthophosphate (R04457, EC 2.5.1.78). Catalysed by 6,7-dimethyl-8-ribityllumazine synthase: ribH (NRO40_04010).
7. 6,7-Dimethyl-8-(D-ribityl)lumazine => Riboflavin. 2 6,7-Dimethyl-8-(D-ribityl)lumazine <=> Riboflavin + 5-Amino-6-(1-D-ribitylamino)uracil (R00066, EC 2.5.1.9). Catalysed by riboflavin synthase: NRO40_04025.
8. Riboflavin => FMN. ATP + Riboflavin <=> ADP + FMN (R00549, EC 2.7.1.26). Catalysed by riboflavin kinase / FMN adenylyltransferase: NRO40_22095.
9. FMN => FAD. ATP + FMN <=> Diphosphate + FAD (R00161, EC 2.7.7.2). Catalysed by riboflavin kinase / FMN adenylyltransferase: NRO40_22095.

## Further reactions
* Dimethylallyl phosphate + Reduced FMN => Prenylated FMNH2. Dimethylallyl phosphate + Reduced FMN <=> Prenylated FMNH2 + Orthophosphate (R11225, EC 2.5.1.129). Catalysed by flavin prenyltransferase: NRO40_17335.
* FMN => Reduced FMN. Reduced FMN + NADP+ <=> FMN + NADPH + H+ (R05706, EC 1.5.1.38). Catalysed by FMN reductase: NRO40_27965, ssuE (NRO40_29635).

Name of this pathway: Riboflavin metabolism - Streptomyces changanensis
KEGG pathway schg00740
Class: Metabolism > Metabolism of cofactors and vitamins
